Lycopene biosynthesis in Cyanidiococcus yangmingshanensis

Class: Carotenoid biosynthesis. Proteins placed by automatic annotation (unreviewed entries).

Member: prolycopene isomerase (EC 5.2.1.13). Genes: F1559_001128 (A0A7J7IHR3)
  7,7',9,9'-tetra-cis-lycopene = all-trans-lycopene [RHEA:30971]
